Organism: Methanosarcina barkeri MS. Proteins placed by automatic annotation (unreviewed entries).

Sub-pathway: L-glutamate 5-semialdehyde from L-glutamate
Step 1 of 2: glutamate 5-kinase (EC 2.7.2.11). Genes: proB (MSBRM_3051, A0A0E3QYP2)
  L-glutamate + ATP = L-glutamyl 5-phosphate + ADP [RHEA:14877]
Step 2 of 2: glutamate-5-semialdehyde dehydrogenase (EC 1.2.1.41). Genes: proA (MSBRM_3052, A0A0E3QYU8)
  L-glutamate 5-semialdehyde + phosphate + NADP(+) = L-glutamyl 5-phosphate + NADPH + H(+) [RHEA:19541]

Sub-pathway: L-proline from L-glutamate 5-semialdehyde
Step 1 of 1: pyrroline-5-carboxylate reductase (EC 1.5.1.2). Genes: proC (MSBRM_3050, A0A0E3QYS9)
  L-proline + NAD(+) = (S)-1-pyrroline-5-carboxylate + NADH + 2 H(+) [RHEA:14105]
  L-proline + NADP(+) = (S)-1-pyrroline-5-carboxylate + NADPH + 2 H(+) [RHEA:14109]

Pathway: L-proline biosynthesis (amino-acid biosynthesis) in Methanosarcina barkeri MS.
